ABC transporters - Methylosinus sp. C49
KEGG pathway mecq02010
Organism: Methylosinus sp. C49 (Prokaryotes > Bacteria > Alphaproteobacteria > Methylosinus)
Projected from a reference pathway through KEGG orthologs, so not all of it need apply to this organism.
Class: Environmental Information Processing > Membrane transport

Interactions and regulation (reference wiring, genes placed by orthology):
- Sulfate/Thiosulfate is linked to the complex of cysA + MSC49_34600 [cysW] + cysT (relation type not given).
- Orthophosphate is linked to the complex of pstB + pstA + pstC + pstS_1/pstS_2/MSC49_20330 [pstS] (relation type not given).
- Nitrate/Nitrite/Cyanate is linked to the complex of nrtC + MSC49_00120 [nrtB] + ntrA (relation type not given).
- Capsular polysaccharide is linked to the complex of MSC49_16840 [kpsM] + rkpS + wcbD/rkpR (relation type not given).
- Lipopolysaccharide is linked to the complex of xapH/MSC49_30830 [wzt] + MSC49_23210 [wzm]/MSC49_30840 [wzm] (relation type not given).
- Molybdate is linked to the complex of modC + modB_1 + modA/modB_2 (relation type not given).
- L-Amino acid is linked to MSC49_24550 [aapJ] (relation type not given).
- Lipoprotein is linked to the complex of lolD + MSC49_22940 [lolC_E_F] (relation type not given).
- Putrescine is linked to the complex of potI + MSC49_14170 [potG] + MSC49_27210 [potF] + MSC49_14160 [potH] (relation type not given).
- Lipopolysaccharide is linked to the complex of MSC49_05940 [lptB] + MSC49_32590 [lptG] (relation type not given).
- Heme is linked to the complex of ccmA + ccmB + ccmC (relation type not given).
- Betaine/Choline/L-Proline is linked to the complex of MSC49_08020 [opuA] + yehZ (relation type not given).
- Urea is linked to the complex of MSC49_26880 [urtE] + MSC49_26870 [urtD] + MSC49_26860 [urtC] + MSC49_26850 [urtB] + livK/MSC49_12360 [urtA] (relation type not given).
- Phospholipid is linked to the complex of MSC49_14790 [mlaF] + MSC49_14780 [mlaE] + MSC49_14800 [mlaD] (relation type not given).

Genes:
- MSC49_08990: sulfate transporter subunit [K23163]
- MSC49_34620: sulfate ABC transporter substrate-binding protein [K23163]
- cysT (MSC49_34610): sulfate ABC transporter permease subunit CysT [K02046]
- MSC49_34600: sulfate ABC transporter permease [K02047]
- cysA (MSC49_34590): sulfate/thiosulfate import ATP-binding protein CysA [K02045; EC 7.3.2.3]
- ntrA (MSC49_00110): nitrate ABC transporter substrate-binding protein [K15576]
- MSC49_00120: nitrate ABC transporter, permease protein [K15577]
- nrtC (MSC49_00130): nitrate ABC transporter ATP-binding protein [K15578; EC 7.3.2.4]
- modA (MSC49_33030): molybdate ABC transporter substrate-binding protein [K02020]
- modB_2 (MSC49_42470): molybdate ABC transporter substrate-binding protein [K02020]
- modB_1 (MSC49_30860): molybdate ABC transporter permease [K02018]
- modC (MSC49_30870): molybdenum import ATP-binding protein ModC [K02017; EC 7.3.2.5]
- MSC49_27210: putrescine-binding periplasmic protein [K11073]
- potI (MSC49_14150): putrescine ABC transporter permease [K11074]
- MSC49_14160: putrescine/spermidine ABC transporter permease [K11075]
- MSC49_14170: polyamine-transporting ATPase [K11076; EC 7.6.2.16]
- yehZ (MSC49_08030): amino acid ABC transporter permease [K05845, K05846]
- MSC49_08020: ABC transporter ATP-binding protein [K05847; EC 7.6.2.9]
- MSC49_14800: hypothetical protein [K02067]
- MSC49_14780: ABC transporter permease [K02066]
- MSC49_14790: ABC transporter ATP-binding protein [K02065]
- pstS_1 (MSC49_02580): phosphate-binding protein PstS [K02040]
- MSC49_20330: phosphate-binding protein PstS [K02040]
- pstS_2 (MSC49_26400): phosphate-binding protein PstS [K02040]
- pstC (MSC49_02570): phosphate transport system permease protein [K02037]
- pstA (MSC49_02560): phosphate transport system permease protein PstA [K02038]
- pstB (MSC49_02550): phosphate import ATP-binding protein PstB [K02036; EC 7.3.2.1]
- MSC49_24550: amino acid ABC transporter substrate-binding protein [K09969]
- MSC49_12360: hypothetical protein [K11959]
- livK (MSC49_26840): urea ABC transporter substrate-binding protein [K11959]
- MSC49_26850: branched-chain amino acid ABC transporter permease [K11960]
- MSC49_26860: branched-chain amino acid ABC transporter permease [K11961]
- MSC49_26870: ABC transporter ATP-binding protein [K11962]
- MSC49_26880: ABC transporter ATP-binding protein [K11963]
- MSC49_26030: ABC transporter substrate-binding protein [K13893]
- MSC49_26040: microcin C ABC transporter permease YejB [K13894]
- MSC49_26050: ABC transporter permease [K13895]
- MSC49_26060: ABC transporter ATP-binding protein [K13896]
- wcbD (MSC49_14480): capsule polysaccharide transporter [K10107]
- rkpR (MSC49_18940): RkpR, polysaccharide export protein [K10107]
- MSC49_16840: hypothetical protein [K09688]
- rkpS (MSC49_14470): ATP-binding protein [K09689; EC 7.6.2.12]
- MSC49_23210: transport permease protein [K09690]
- MSC49_30840: transport permease protein [K09690]
- xapH (MSC49_23200): ABC transporter ATP-binding protein [K09691; EC 7.5.2.14]
- MSC49_30830: hypothetical protein [K09691; EC 7.5.2.14]
- MSC49_22940: ABC transporter permease [K09808]
- lolD (MSC49_22930): lipoprotein-releasing system ATP-binding protein LolD [K09810; EC 7.6.2.-]
- MSC49_15320: hypothetical protein [K02196]
- ccmC (MSC49_15310): ABC transporter membrane spanning protein (heme) [K02195]
- ccmB (MSC49_17600): heme exporter protein B [K02194]
- ccmA (MSC49_17590): cytochrome c biogenesis ATP-binding export protein CcmA [K02193; EC 7.6.2.5]
- MSC49_32590: LPS export ABC transporter permease LptG [K11720]
- MSC49_05940: hypothetical protein [K06861; EC 7.5.2.5]
- FtsX (MSC49_24920): cell division protein FtsX [K09811]
- ftsE (MSC49_24910): cell division ATP-binding protein FtsE [K09812]
- MSC49_41050: peptidase C39 [K11004]
- MSC49_29550: ABC transporter ATP-binding protein/permease [K24821]
- MSC49_21110: ABC transporter ATP-binding protein [K06160]
- pvdE (MSC49_35440): pyoverdine biosynthesis protein PvdE [K06160]
- MSC49_38580: peptide ABC transporter ATP-binding protein [K06160]
- MSC49_13680: ATP-binding protein [K02471]
- MSC49_41860: ABC transporter [K02471]
